# Acarbose and validamycin biosynthesis - Proteus sp. CD3
KEGG pathway prot00525
Organism: Proteus sp. CD3 (Prokaryotes > Bacteria > Enterobacteria > Proteus)
The steps and any description are KEGG's general ones. This genome's genes are matched to them by orthology.
Class: Metabolism > Biosynthesis of other secondary metabolites

## Reactions
- D-Glucose 1-phosphate => dTDP-glucose. dTTP + D-Glucose 1-phosphate <=> Diphosphate + dTDP-glucose (R02328, EC 2.7.7.24). Catalysed by glucose-1-phosphate thymidylyltransferase: BTA34_17180, BTA34_17830.
- dTDP-glucose => dTDP-4-oxo-6-deoxy-D-glucose. dTDP-glucose <=> dTDP-4-oxo-6-deoxy-D-glucose + H2O (R06513, EC 4.2.1.46). Catalysed by dTDP-glucose 4,6-dehydratase: BTA34_17825.

## Compounds on the reference map, across all species
D-Glucose 1-phosphate; dTDP-glucose; dTDP-4-amino-4,6-dideoxy-D-glucose; Acarbose; dTDP-4-oxo-6-deoxy-D-glucose; Validamycin A; 2-epi-5-epi-Valiolone; 2-epi-5-epi-Valiolone 7-phosphate; 5-epi-Valiolone 7-phosphate; 5-epi-Valiolone; 2-Keto-5-epi-valiolone; Valienone; Valienone 7-phosphate; Salbostatin; Cetoniacytone A; Validoxylamine A; alpha-D-Sedoheptulopyranose 7-phosphate; Acarbose 7IV-phosphate; 5-epi-Valiolol 7-phosphate; 1-epi-Valienol 7-phosphate; 1,7-Diphospho-1-epi-valienol; NDP-1-epi-valienol 7-phosphate; dTDP-acarviose-7-phosphate; 1-epi-Valienol 1-phosphate; NDP-1-epi-valienol; Salbostatin 6'-phosphate; Validamine 7-phosphate; Validone 7-phosphate; Validoxylamine A 7'-phosphate; 2-Amino-5-epi-valiolone; 2-Aminovalienone; Cetoniacytone B; Validamycin B; Valienol 1-phosphate; GDP-valienol; Valienol 7-phosphate

## Related pathways
- Pentose phosphate pathway; Amino sugar and nucleotide sugar metabolism
